Cell wall organisation > hemicellulose > heteromannan > biosynthesis > mannan synthase activities > mannan synthase (CSLA)
Amborella trichopoda, MapMan bin assignment (PLAZA 5.0)

Identifier: 21.2.3.1.1.1
Parent bin: Cell wall organisation > hemicellulose > heteromannan > biosynthesis > mannan synthase activities

Genes assigned to this bin (2):
- ATR0820G157
- ATR1132G006
